# Sesquiterpenoid and triterpenoid biosynthesis - Anaeromyxobacter oryzae
KEGG pathway aory00909
Organism: Anaeromyxobacter oryzae (Prokaryotes > Bacteria > Myxococcota > Anaeromyxobacter)
Derived from the reference map by orthology, which does not show that the pathway is active here.
Class: Metabolism > Metabolism of terpenoids and polyketides

[Reactions]
- Squalene <=> Diploptene (R07322, EC 5.4.99.17). Catalysed by squalene-hopene/tetraprenyl-beta-curcumene cyclase: shc (AMOR_12190).
- Squalene => Diplopterol. Squalene + H2O <=> Diplopterol (R07323, EC 4.2.1.129). Catalysed by squalene-hopene/tetraprenyl-beta-curcumene cyclase: shc.
